One subsystem of EMBL GEMs Chromobacterium subtsugae PRAA4 1, a genome-scale metabolic model of Chromobacterium subtsugae PRAA4 1: 11 reactions and 8 genes.
The model file names no subsystems; reactions are grouped by the subsystem or pathway that their identifiers have in BiGG, VMH, KEGG or MetaCyc, so a group may be only a fragment of its pathway.

1. Murein D,D-carboxypeptidase (murein5p3p) (periplasm), EC 3.4.16.4
   H2O + Two linked disacharide pentapeptide and tripeptide murein units (uncrosslinked, middle of chain) → D-Alanine + Two linked disacharide tetrapeptide and tripeptide murein units (uncrosslinked, middle of chain)  (periplasm)
   Genes: WP_047244537.1 or WP_065202863.1

2. Murein polymerizing transglycosylase
   2 Undecaprenyl-diphospho-N-acetylmuramoyl-(N-acetylglucosamine)-L-ala-D-glu-meso-2,6-diaminopimeloyl-D-ala-D-ala [cytosol] → 2 H+ [cytosol] + 2 Undecaprenyl diphosphate [cytosol] + Two linked disacharide pentapeptide murein units (uncrosslinked, middle of chain) [periplasm]
   Genes: mtgA [WP_043576386_1] or WP_065202103.1 or (WP_065202103.1 and WP_065202315.1) or (WP_065202315.1 and WP_099049627.1)

3. Murein crosslinking transpeptidase 1A:(A2pm->D-ala) (periplasm)
   Two linked disacharide pentapeptide murein units (uncrosslinked, middle of chain) → D-Alanine + Two disacharide linked murein units, pentapeptide crosslinked tetrapeptide (A2pm->D-ala) (middle of chain)  (periplasm)
   Genes: U6151_RS22500 [WP_043571757_1] or WP_047236405.1 or WP_065202103.1

4. Murein D,D-carboxypeptidase (murein5px4p) (periplasm), EC 3.4.16.4
   H2O + Two disacharide linked murein units, pentapeptide crosslinked tetrapeptide (A2pm->D-ala) (middle of chain) → D-Alanine + Two disacharide linked murein units, tetrapeptide corsslinked tetrapeptide (A2pm->D-ala) (middle of chain)  (periplasm)
   Genes: WP_047244537.1 or WP_065202863.1

5. Murein crosslinking transpeptidase 1B:(A2pm->A2pm) (periplasm)
   Two linked disacharide pentapeptide murein units (uncrosslinked, middle of chain) → D-Alanyl-D-alanine + Two disacharide linked murein units, pentapeptide corsslinked tripeptide (A2pm->A2pm) (middle of chain)  (periplasm)
   Genes: WP_065202103.1

6. Murein L,D-carboxypeptidase (murein5px3p) (periplasm), EC 3.4.17.13
   H2O + Two disacharide linked murein units, pentapeptide corsslinked tripeptide (A2pm->A2pm) (middle of chain) → D-Alanyl-D-alanine + Two disacharide linked murein units, tripeptide crosslinked tripeptide (A2pm->A2pm) (middle of chain)  (periplasm)

7. Murein D,D-carboxypeptidase (murein5p5p) (periplasm), EC 3.4.16.4
   H2O + Two linked disacharide pentapeptide murein units (uncrosslinked, middle of chain) → D-Alanine + Two linked disacharide pentapeptide and tetrapeptide murein units (uncrosslinked, middle of chain)  (periplasm)
   Genes: WP_047244537.1 or WP_065202863.1

8. Murein D,D-carboxypeptidase (murein5p4p) (periplasm), EC 3.4.16.4
   H2O + Two linked disacharide pentapeptide and tetrapeptide murein units (uncrosslinked, middle of chain) → D-Alanine + Two linked disacharide tetrapeptide murein units (uncrosslinked, middle of chain)  (periplasm)
   Genes: WP_047244537.1 or WP_065202863.1

9. Murein polymerizing transglycosylase 2 (three linked units)
   Undecaprenyl-diphospho-N-acetylmuramoyl-(N-acetylglucosamine)-L-ala-D-glu-meso-2,6-diaminopimeloyl-D-ala-D-ala [cytosol] + Two linked disacharide pentapeptide murein units (uncrosslinked, middle of chain) [periplasm] → H+ [cytosol] + Undecaprenyl diphosphate [cytosol] + Three linked disacharide pentapeptide murein units (uncrosslinked, middle of chain) [periplasm]
   Genes: mtgA [WP_043576386_1] or WP_065202103.1 or (WP_065202103.1 and WP_065202315.1) or (WP_065202315.1 and WP_099049627.1)

10. Murein crosslinking transpeptidase 1A:(A2pm->D-ala) (periplasm)
   Three linked disacharide pentapeptide murein units (uncrosslinked, middle of chain) → 2 D-Alanine + Three disacharide linked murein units (pentapeptide crosslinked tetrapeptide (A2pm->D-ala) tetrapeptide corsslinked tetrapeptide (A2pm->D-ala)) (middle of chain)  (periplasm)
   Genes: U6151_RS22500 [WP_043571757_1] or WP_047236405.1 or WP_065202103.1

11. Murein D,D-carboxypeptidase (murein5px4px4p) (periplasm), EC 3.4.16.4
   H2O + Three disacharide linked murein units (pentapeptide crosslinked tetrapeptide (A2pm->D-ala) tetrapeptide corsslinked tetrapeptide (A2pm->D-ala)) (middle of chain) → D-Alanine + Three disacharide linked murein units (tetrapeptide crosslinked tetrapeptide (A2pm->D-ala) & tetrapeptide corsslinked tetrapeptide (A2pm->D-ala)) (middle of chain)  (periplasm)
   Genes: WP_047244537.1 or WP_065202863.1

Subsystem: Murein Biosynthesis